DNA damage response > DNA damage sensing and signalling > ATM pathway
Arabidopsis thaliana, MapMan bin assignment (MapMan store resource 532)

Identifier: 14.1.1
Parent bin: DNA damage response > DNA damage sensing and signalling
Child terms with annotated genes: DNA damage response > DNA damage sensing and signalling > ATM pathway > MRN damage sensor complex (3); DNA damage response > DNA damage sensing and signalling > ATM pathway > DNA double-strand break transducer kinase (ATM) (1)

DNA damage response > DNA damage sensing and signalling > ATM pathway > MRN damage sensor complex (3):
- MRE11 (DNA repair and meiosis protein (Mre11))
- NBS1 (nijmegen breakage syndrome 1)
- RAD50 (DNA repair-recombination protein (RAD50))

DNA damage response > DNA damage sensing and signalling > ATM pathway > DNA double-strand break transducer kinase (ATM) (1):
ATM
